MapMan bin: Lipid metabolism > glycerolipid biosynthesis > phosphatidylcholine > choline homeostasis
Species: Oryza alta
Database: MapMan bin assignment (PLAZA 5.0)
Identifier: 5.2.5.5
Parent bin: Lipid metabolism > glycerolipid biosynthesis > phosphatidylcholine
Child terms with annotated genes: Lipid metabolism > glycerolipid biosynthesis > phosphatidylcholine > choline homeostasis > phosphocholine phosphatase (7); Lipid metabolism > glycerolipid biosynthesis > phosphatidylcholine > choline homeostasis > choline kinase (5)

Lipid metabolism > glycerolipid biosynthesis > phosphatidylcholine > choline homeostasis > phosphocholine phosphatase (7):
- GWHGAZTO003676
- GWHGAZTO004773
- GWHGAZTO017266
- GWHGAZTO055580
- GWHGAZTO056054
- GWHGAZTO057127
- GWHGAZTO068989

Lipid metabolism > glycerolipid biosynthesis > phosphatidylcholine > choline homeostasis > choline kinase (5):
- GWHGAZTO004728
- GWHGAZTO035905
- GWHGAZTO040912
- GWHGAZTO053550
- GWHGAZTO057098
